Pathway: DNA replication - Rhizobium favelukesii
KEGG pathway rhl03030
Organism: Rhizobium favelukesii (Prokaryotes > Bacteria > Alphaproteobacteria > Rhizobium)
Genes are placed on KEGG's reference pathway by orthology. The organism may not use every step.
Class: Genetic Information Processing > Replication and repair

Genes
  dnaQ (LPU83_0005): DNA polymerase III subunit epsilon [K02342; EC 2.7.7.7]
  LPU83_2719: DNA polymerase III subunit epsilon [K02342; EC 2.7.7.7]
  LPU83_pLPU83c0264: DNA polymerase III subunit epsilon [K02342; EC 2.7.7.7]
  dnaE1 (LPU83_1679): DNA polymerase III subunit alpha [K02337; EC 2.7.7.7]
  dnaX (LPU83_0121): DNA polymerase III subunits gamma and tau [K02343; EC 2.7.7.7]
  holB (LPU83_2487): DNA polymerase III subunit delta' [K02341; EC 2.7.7.7]
  holA (LPU83_4199): DNA polymerase III subunit delta [K02340; EC 2.7.7.7]
  holC (LPU83_1413): DNA polymerase III subunit chi [K02339; EC 2.7.7.7]
  dnaN (LPU83_0387): DNA polymerase III subunit beta [K02338; EC 2.7.7.7]
  dnaB (LPU83_1388): replicative DNA helicase [K02314; EC 5.6.2.3]
  dnaG (LPU83_2857): DNA primase [K02316; EC 2.7.7.101]
  ssb (LPU83_2468): Single-stranded DNA-binding protein 2 SSB 2 [K03111]
  rnhA (LPU83_1061): ribonuclease H [K03469; EC 3.1.26.4]
  rnhA (LPU83_pLPU83c0157): ribonuclease HI [K03469; EC 3.1.26.4]
  rnhB (LPU83_0979): ribonuclease HII [K03470; EC 3.1.26.4]
  polA (LPU83_0293): DNA polymerase I [K02335; EC 2.7.7.7]
  ligA (LPU83_2721): DNA ligase (NAD+) [K01972; EC 6.5.1.2]
